Cyanoamino acid metabolism - Kwoniella botswanensis
KEGG pathway kbo00460
Organism: Kwoniella botswanensis (Eukaryotes > Fungi > Basidiomycetes > Tremellomycetes)
Derived from the reference map by orthology, which does not show that the pathway is active here.
Only part of this genome's gene assignments is listed here.
Class: Metabolism > Metabolism of other amino acids

Reactions:
Dhurrin => (S)-4-Hydroxymandelonitrile. Dhurrin + H2O <=> (S)-4-Hydroxymandelonitrile + beta-D-Glucose (R10035, EC 3.2.1.21). Catalysed by beta-glucosidase: L199_004417 (90015401).
Glycine <=> L-Serine. 5,10-Methylenetetrahydrofolate + Glycine + H2O <=> Tetrahydrofolate + L-Serine (R00945, EC 2.1.2.1). Catalysed by glycine hydroxymethyltransferase: L199_007447 (90018431).
Prunasin => Mandelonitrile. Prunasin + H2O <=> Mandelonitrile + D-Glucose (R02558, EC 3.2.1.21). Catalysed by beta-glucosidase: L199_004417.
Amygdalin => Prunasin. Prunasin + D-Glucose <=> Amygdalin + H2O (R02985, EC 3.2.1.21). Catalysed by beta-glucosidase: L199_004417.
Lotaustralin => (2R)-2-Hydroxy-2-methylbutanenitrile. Lotaustralin + H2O <=> (2R)-2-Hydroxy-2-methylbutanenitrile + beta-D-Glucose (R10039, EC 3.2.1.21). Catalysed by beta-glucosidase: L199_004417.
Linamarin => Acetone cyanohydrin. Linamarin + H2O <=> Acetone cyanohydrin + beta-D-Glucose (R10040, EC 3.2.1.21). Catalysed by beta-glucosidase: L199_004417.
